# MAPK signaling pathway - fly - Petaurus breviceps papuanus (sugar glider)
KEGG pathway pbrv04013
Organism: Petaurus breviceps papuanus (sugar glider) (Eukaryotes > Animals > Mammals > other Metatheria)
The steps and any description are KEGG's general ones. This genome's genes are matched to them by orthology.
Class: Environmental Information Processing > Signal transduction

## Interactions and regulation (reference wiring, genes placed by orthology)
* Key: -> activation, -| inhibition, => induced expression, =| repressed expression, --- binding, -+- dissociation, ..> indirect effect, -/- lost interaction, ... state change.
* EGFR -> SHC1
* SHC1 -> SOS2/SOS1
* PTPN11/138154429 [PTPN11] -> GRB2
* GRB2 -> SOS2/SOS1
* SPRY2 -| GRB2
* SPRY2 -> RASA3
* PPP2CA/PPP2CB/138174801 [PPP2C] dephosphorylates KSR2 and BRAF
* BRAF --- YWHAQ/YWHAB/YWHAZ
* BRAF phosphorylates MAP2K1
* MAP2K1 phosphorylates MAPK3/MAPK1
* MAPK3/MAPK1 -| CIC; ETV7/ETV6 (phosphorylation)
* MAPK3/MAPK1 phosphorylates ETS1
* ETS1 => PROX1
* CIC =| NR2E1
* ETV7/ETV6 =| PROX1
* KSR2 --- YWHAQ/YWHAB/YWHAZ
* CNKSR2/138145738 [CNKSR2] -> BRAF
* CNKSR2/138145738 [CNKSR2] --- SAMD10/SAMD12
* IPO7 -> MAPK3/MAPK1
* XPO1 -| ETV7/ETV6
* SIAH1/138142026 [SIAH1] --- TBL1X/TBL1XR1
* SIAH1/138142026 [SIAH1] -> UBE2D4 group (UBE2D4, UBE2D3, UBE2D1, UBE2D2)
* FRK phosphorylates DOK2
* SRC phosphorylates DOK2
* TEC phosphorylates DOK2
* RAC1 -> TNIK; MAP3K9
* TNIK phosphorylates MAP3K9
* TNIK --- TRAF6
* MAP3K9 phosphorylates MAP2K7
* MAP2K7 phosphorylates MAPK8/MAPK9/MAPK10
* MAPK8/MAPK9/MAPK10 -| ETV7/ETV6 (phosphorylation)
* ETV7/ETV6 =| PFN1 group (PFN1, PFN3, PFN4, PFN2); DUSP10
* DUSP10 -| MAPK8/MAPK9/MAPK10 (dephosphorylation)
* PPM1B -| MAP3K9 (dephosphorylation)
* MAP2K4 phosphorylates MAPK8/MAPK9/MAPK10
* STRN/STRN4/STRN3 --- MAPK8/MAPK9/MAPK10; MAP2K7
* CYLD -> TRAF6
* TAB2 --- TRAF6
* MAP3K4 phosphorylates MAP2K3
* MAP2K3 phosphorylates MAPK14 group (MAPK14, MAPK13, MAPK11, MAPK12)
* MAPK14 group phosphorylates ATF2 and MEF2A
* MAPK14 group => TBX2 (indirect effect)
* ATF2 => DUOX2/DUOX1
* MEF2A => SOD2
* MAP3K5 phosphorylates MAP2K3
* MAP3K9 phosphorylates MAP2K3
* BMPR1B ..> MAPK14 group

## Genes
* ETS1 (138155200): C-ets-1 [K02678]
* SOS2 (138156847): son of sevenless [K03099]
* SOS1 (138177423): son of sevenless [K03099]
* TRAF6 (138163841): TNF receptor-associated factor 6 [K03175; EC 2.3.2.27]
* ETV7 (138150129): ETS translocation variant 6/7 [K03211]
* ETV6 (138171937): ETS translocation variant 6/7 [K03211]
* RASA1 (138158820): Ras GTPase-activating protein 1 [K04352]
* EGFR (138157940): (RefSeq) epidermal growth factor receptor [K04361; EC 2.7.10.1]
* GRB2 (138152519): growth factor receptor-bound protein 2 [K04364]
* BRAF (138160673): (RefSeq) serine\/threonine-protein kinase B-raf isoform X1 [K04365; EC 2.7.11.1]
* MAP2K1 (138169106): (RefSeq) dual specificity mitogen-activated protein kinase kinase 1 isoform X1 [K04368; EC 2.7.12.2]
* MAPK3 (138142603): (RefSeq) mitogen-activated protein kinase 3 isoform X1 [K04371; EC 2.7.11.24]
* MAPK1 (138171419): (RefSeq) mitogen-activated protein kinase 1 [K04371; EC 2.7.11.24]
* PPP2CA (138164221): serine/threonine-protein phosphatase 2A catalytic subunit [K04382; EC 3.1.3.16]
* PPP2CB (138174601): serine/threonine-protein phosphatase 2A catalytic subunit [K04382; EC 3.1.3.16]
* 138174801: serine/threonine-protein phosphatase 2A catalytic subunit [K04382; EC 3.1.3.16]
* RAC1 (138158739): Ras-related C3 botulinum toxin substrate 1 [K04392]
* TAB2 (138147301): TAK1-binding protein 2 [K04404]
* MAP3K9 (138164170): (RefSeq) mitogen-activated protein kinase kinase kinase 9 [K04417; EC 2.7.11.25]
* MAP3K5 (138153106): (RefSeq) mitogen-activated protein kinase kinase kinase 5 [K04426; EC 2.7.11.25]
* MAP3K4 (138147798): (RefSeq) mitogen-activated protein kinase kinase kinase 4 isoform X1 [K04428; EC 2.7.11.25]
* MAP2K4 (138152711): (RefSeq) dual specificity mitogen-activated protein kinase kinase 4 isoform X1 [K04430; EC 2.7.12.2]
* MAP2K7 (138166847): (RefSeq) dual specificity mitogen-activated protein kinase kinase 7 isoform X1 [K04431; EC 2.7.12.2]
* MAP2K3 (138158622): (RefSeq) dual specificity mitogen-activated protein kinase kinase 3 isoform X1 [K04432; EC 2.7.12.2]
* MAPK8 (138145585): (RefSeq) mitogen-activated protein kinase 8 isoform X1 [K04440; EC 2.7.11.24]
* MAPK9 (138153422): (RefSeq) mitogen-activated protein kinase 9 isoform X1 [K04440; EC 2.7.11.24]
* MAPK10 (138165197): (RefSeq) mitogen-activated protein kinase 10 isoform X1 [K04440; EC 2.7.11.24]
* MAPK14 (138150120): (RefSeq) mitogen-activated protein kinase 14 isoform X1 [K04441; EC 2.7.11.24]
* MAPK13 (138150124): (RefSeq) mitogen-activated protein kinase 13 isoform X1 [K04441; EC 2.7.11.24]
* MAPK11 (138173051): (RefSeq) mitogen-activated protein kinase 11 [K04441; EC 2.7.11.24]
* MAPK12 (138173052): (RefSeq) mitogen-activated protein kinase 12 isoform X1 [K04441; EC 2.7.11.24]
* ATF2 (138146516): cyclic AMP-dependent transcription factor ATF-2 [K04450]
* PPM1B (138148791): protein phosphatase 1B [K04461; EC 3.1.3.16]
* 138142026: E3 ubiquitin-protein ligase SIAH1 [K04506; EC 2.3.2.27]
* SIAH1 (138157085): E3 ubiquitin-protein ligase SIAH1 [K04506; EC 2.3.2.27]
* TBL1X (138149662): transducin (beta)-like 1 [K04508]
* TBL1XR1 (138157786): transducin (beta)-like 1 [K04508]
* SOD2 (138147787): superoxide dismutase, Fe-Mn family [K04564; EC 1.15.1.1]
* SRC (138142500): (RefSeq) proto-oncogene tyrosine-protein kinase Src isoform X1 [K05704; EC 2.7.10.2]
* PFN1 (138142198): profilin [K05759]
* PFN3 (138153396): profilin [K05759]
* PFN4 (138168293): profilin [K05759]
* PFN2 (138174422): profilin [K05759]
* SHC1 (138153663): SHC-transforming protein 1 [K06279]
* UBE2D4 (138160804): ubiquitin-conjugating enzyme E2 D [K06689; EC 2.3.2.23]
* UBE2D3 (138166101): ubiquitin-conjugating enzyme E2 D [K06689; EC 2.3.2.23]
* UBE2D1 (138172169): ubiquitin-conjugating enzyme E2 D [K06689; EC 2.3.2.23]
* UBE2D2 (138174140): ubiquitin-conjugating enzyme E2 D [K06689; EC 2.3.2.23]
* 138154429: tyrosine-protein phosphatase non-receptor type 11 [K07293; EC 3.1.3.48]
* PTPN11 (138156330): tyrosine-protein phosphatase non-receptor type 11 [K07293; EC 3.1.3.48]
* TEC (138174984): (RefSeq) tyrosine-protein kinase Tec isoform X1 [K07364; EC 2.7.10.2]
* NR2E1 (138153291): nuclear receptor subfamily 2 group E member 1 [K08545]
* CYLD (138157062): ubiquitin carboxyl-terminal hydrolase CYLD [K08601; EC 3.4.19.12]
* TNIK (138157777): (RefSeq) TRAF2 and NCK-interacting protein kinase isoform X1 [K08840; EC 2.7.11.1]
* FRK (138152918): (RefSeq) tyrosine-protein kinase FRK [K08892; EC 2.7.10.2]
* MEF2A (138169215): MADS-box transcription enhancer factor 2A [K09260]
* TBX2 (138153615): T-box protein 2 [K10176]
* RASA3 (138165746): Ras GTPase-activating protein 3 [K12380]
* DUOX2 (138175266): dual oxidase [K13411; EC 1.6.3.1, 1.11.1.-]
* DUOX1 (138175267): dual oxidase [K13411; EC 1.6.3.1, 1.11.1.-]
* BMPR1B (138165971): (RefSeq) bone morphogenetic protein receptor type-1B isoform X1 [K13578; EC 2.7.11.30]
* XPO1 (138146880): exportin-1 [K14290]
* YWHAQ (138143557): 14-3-3 protein beta/theta/zeta [K16197]
* YWHAB (138149026): 14-3-3 protein beta/theta/zeta [K16197]
* YWHAZ (138156082): 14-3-3 protein beta/theta/zeta [K16197]
* SPRY2 (138141803): protein sprouty homolog 2 [K17383]
* CNKSR2 (138142381): connector enhancer of kinase suppressor of Ras 2 [K17536]
* 138145738: connector enhancer of kinase suppressor of Ras 2 [K17536]
* STRN (138149195): striatin 1/3/4 [K17608]
* STRN4 (138161977): striatin 1/3/4 [K17608]
* STRN3 (138175519): striatin 1/3/4 [K17608]
* KSR2 (138156188): (RefSeq) kinase suppressor of Ras 2 [K18529; EC 2.7.11.1]
* RREB1 (138173516): ras-responsive element-binding protein 1 [K20210]
* PROX1 (138144659): prospero homeobox 1 [K20211]
* DUSP10 (138144625): dual specificity protein phosphatase 10 [K20216; EC 3.1.3.16, 3.1.3.48]
* IPO7 (138163734): importin-7 [K20223]
* CIC (138161895): capicua transcriptional repressor [K20225]
* DOK2 (138152059): docking protein 2 [K20234]
* SAMD10 (138149535): sterile alpha motif domain-containing protein 10/12 [K28209]
* SAMD12 (138155953): sterile alpha motif domain-containing protein 10/12 [K28209]
